Organism: Glycomyces albidus. Proteins placed by automatic annotation (unreviewed entries).

Other members. Genes: GFD30_06610 (A0A6L5G6G6)

Pathway: protein glycosylation (protein modification) in Glycomyces albidus.
